Organism: Paenibacillus xylanilyticus. Proteins placed by automatic annotation (unreviewed entries).

Member: fructose-bisphosphatase (EC 3.1.3.11). Genes: fbp (HP552_28305, A0A7Y6C1Z9)
  beta-D-fructose 1,6-bisphosphate + H2O = beta-D-fructose 6-phosphate + phosphate [RHEA:11064]
Member: glucose-6-phosphate isomerase (EC 5.3.1.9). Genes: pgi (HP552_26140, A0A7Y6C1C7)
  alpha-D-glucose 6-phosphate = beta-D-fructose 6-phosphate [RHEA:11816]
Member: triose-phosphate isomerase (EC 5.3.1.1). Genes: tpiA (HP552_03995, A0A7Y6BUX3)
  D-glyceraldehyde 3-phosphate = dihydroxyacetone phosphate [RHEA:18585]
Member: L-serine ammonia-lyase (EC 4.3.1.17). Genes: sdaAB (HP552_12645, A0A7Y6BX30), sdaAB (HP552_20710, A0A7Y6BZ67)
  L-serine = pyruvate + NH4(+) [RHEA:19169]

Pathway: gluconeogenesis (carbohydrate biosynthesis) in Paenibacillus xylanilyticus.
